beta-Lactam resistance - Marichromatium purpuratum
KEGG pathway mpur01501
Organism: Marichromatium purpuratum (Prokaryotes > Bacteria > other Gammaproteobacteria > Marichromatium)
The steps and any description are KEGG's general ones. This genome's genes are matched to them by orthology.
Only part of this genome's gene assignments is listed here.
Class: Human Diseases > Drug resistance: antimicrobial

[Interactions and regulation (reference wiring, genes placed by orthology)]
  MARPU_07225 [penP] inhibits beta-Lactam antibiotics.
  beta-Lactam antibiotics inhibits MARPU_08405 [mrcA], MARPU_16675 [mrdA], MARPU_14270 [ftsI] and the complex of MARPU_09425 [acrB] + MARPU_00825 [acrA]/MARPU_15310 [acrA].

[Genes]
  MARPU_07955: beta-hexosaminidase [K01207; EC 3.2.1.52]
  MARPU_00825: RND transporter [K03585]
  MARPU_15310: hemolysin D [K03585]
  MARPU_14270: cell division protein [K03587; EC 3.4.16.4]
  MARPU_08405: peptidase [K05366; EC 2.4.99.28, 3.4.16.4]
  MARPU_16675: penicillin-binding protein 2 [K05515; EC 3.4.16.4]
  MARPU_07225: hypothetical protein [K17836; EC 3.5.2.6]
  MARPU_09425: transporter [K18138]
